Tetrahydrofolate interconversion in Parabacteroides chinchillae

Class: One-carbon metabolism. Proteins placed by automatic annotation (unreviewed entries).

Member: glycine hydroxymethyltransferase (EC 2.1.2.1). Genes: glyA (SAMN05444001_12034, A0A8G2BYK4)
  (6R)-5,10-methylene-5,6,7,8-tetrahydrofolate + glycine + H2O = (6S)-5,6,7,8-tetrahydrofolate + L-serine [RHEA:15481]
Member: methylenetetrahydrofolate reductase (NADH) (EC 1.5.1.54); methylenetetrahydrofolate reductase [NAD(P)H] (EC 1.5.1.20). Genes: SAMN05444001_101146 (A0A8G2BTN9)
  (6S)-5-methyl-5,6,7,8-tetrahydrofolate + NAD(+) = (6R)-5,10-methylene-5,6,7,8-tetrahydrofolate + NADH + H(+) [RHEA:19821]
Member: formate--tetrahydrofolate ligase (EC 6.3.4.3). Genes: fhs (SAMN05444001_107168, A0A8G2FAN2)
  (6S)-5,6,7,8-tetrahydrofolate + formate + ATP = (6R)-10-formyltetrahydrofolate + ADP + phosphate [RHEA:20221]
Member: methenyltetrahydrofolate cyclohydrolase (EC 3.5.4.9); methylenetetrahydrofolate dehydrogenase (NADP(+)) (EC 1.5.1.5). Genes: folD (SAMN05444001_10621, A0A8G2BVJ5)
  (6R)-5,10-methenyltetrahydrofolate + H2O = (6R)-10-formyltetrahydrofolate + H(+) [RHEA:23700]
  (6R)-5,10-methylene-5,6,7,8-tetrahydrofolate + NADP(+) = (6R)-5,10-methenyltetrahydrofolate + NADPH [RHEA:22812]
